# RrC5429_p1 targets

Organism: Raphanus raphanistrum
Source: PlantRegMap
Method: promoter scan with the factor's binding motif, no further support

Genes with the motif in their promoter (824):
RrC10009_p1, RrC10010_p1, RrC1002_p3, RrC10031_p3, RrC1007_p1, RrC1007_p5, RrC10097_p1, RrC1009_p3, RrC100_p12, RrC100_p3, RrC100_p8, RrC100_p9, RrC1011_p1, RrC10144_p2, RrC10189_p1, RrC10212_p1, RrC10291_p1, RrC1032_p1, RrC10353_p1, RrC10402_p2, RrC1041_p1, RrC1043_p1, RrC10501_p3, RrC10516_p2, RrC10560_p1,
RrC1063_p1, RrC1067_p3, RrC1067_p4, RrC1067_p9, RrC10778_p1, RrC1078_p3, RrC1079_p2, RrC10844_p1, RrC1085_p4, RrC10860_p1, RrC10885_p1, RrC1090_p2, RrC10910_p1, RrC10937_p1, RrC1099_p6, RrC10_p8, RrC1101_p2, RrC11051_p1, RrC11084_p1, RrC110_p6, RrC1110_p6, RrC11146_p2, RrC11167_p1, RrC11188_p1, RrC111_p3,
RrC11222_p1, RrC11237_p1, RrC11249_p1, RrC11267_p1, RrC11311_p2, RrC1133_p1, RrC1141_p2, RrC11422_p1, RrC1146_p1, RrC11482_p1, RrC11519_p1, RrC11658_p2, RrC1165_p5, RrC11708_p2, RrC1171_p2, RrC1172_p8, RrC11767_p1, RrC11790_p1, RrC11873_p1, RrC11907_p1, RrC1192_p1, RrC11937_p1, RrC1193_p3, RrC11942_p1, RrC11970_p1,
RrC119_p7, RrC12004_p2, RrC12092_p1, RrC1209_p3, RrC120_p7, RrC12107_p1, RrC1210_p3, RrC1212_p1, RrC12147_p1, RrC1216_p2, RrC12185_p2, RrC12229_p1, RrC1222_p3, RrC1222_p4, RrC12299_p1, RrC1232_p5, RrC12378_p2, RrC123_p11, RrC12404_p1, RrC124_p8, RrC12521_p1, RrC12574_p1, RrC12673_p1, RrC1275_p1, RrC12807_p2,
RrC12840_p1, RrC1289_p1, RrC12940_p1, RrC12956_p1, RrC12981_p1, RrC12984_p1, RrC12993_p1, RrC129_p7, RrC1303_p6, RrC1308_p4, RrC13132_p1, RrC1313_p2, RrC1318_p3, RrC13263_p1, RrC13271_p1, RrC1328_p6, RrC13358_p1, RrC1336_p4, RrC1341_p3, RrC1351_p2, RrC1353_p4, RrC1358_p1, RrC1359_p1, RrC13609_p1, RrC13670_p1,
RrC13723_p1, RrC13835_p1, RrC13909_p1, RrC14010_p1, RrC14010_p4, RrC1402_p1, RrC14053_p2, RrC140_p3, RrC1412_p2, RrC141_p1, RrC14262_p2, RrC1431_p1, RrC14391_p2, RrC1441_p4, RrC14464_p1, RrC14476_p1, RrC14480_p1, RrC14518_p1, RrC1452_p2, RrC14683_p1, RrC14686_p2, RrC14771_p1, RrC1482_p5, RrC14870_p1, RrC14876_p1,
RrC14882_p2, RrC14882_p3, RrC14983_p1, RrC15097_p1, RrC15175_p1, RrC15183_p1, RrC15188_p1, RrC1525_p5, RrC15263_p1, RrC1526_p6, RrC15277_p1, RrC1531_p3, RrC1532_p5, RrC15440_p1, RrC15470_p1, RrC154_p6, RrC155_p6, RrC1561_p6, RrC15657_p2, RrC15685_p1, RrC15697_p1, RrC15718_p1, RrC15777_p1, RrC157_p2, RrC1580_p2,
RrC1589_p4, RrC1592_p1, RrC15_p17, RrC16015_p1, RrC16039_p1, RrC1603_p1, RrC16076_p1, RrC160_p5, RrC1623_p1, RrC16254_p1, RrC162_p4, RrC1630_p2, RrC16317_p1, RrC16328_p1, RrC16368_p1, RrC1642_p3, RrC16497_p1, RrC164_p10, RrC164_p3, RrC164_p8, RrC16705_p1, RrC16729_p1, RrC16767_p1, RrC167_p7, RrC1684_p2,
RrC16853_p1, RrC16855_p1, RrC16865_p2, RrC1686_p2, RrC16907_p1, RrC16924_p1, RrC16_p17, RrC17050_p2, RrC17088_p1, RrC17108_p1, RrC17201_p1, RrC1727_p2, RrC17440_p1, RrC17456_p1, RrC17465_p1, RrC17481_p1, RrC17488_p2, RrC174_p9, RrC1751_p4, RrC1752_p3, RrC17530_p1, RrC17577_p1, RrC17582_p1, RrC1758_p4, RrC176_p2,
RrC17749_p1, RrC1776_p5, RrC17816_p1, RrC1781_p3, RrC17846_p1, RrC17964_p1, RrC1800_p3, RrC1801_p3, RrC18035_p2, RrC1803_p1, RrC18059_p1, RrC181_p2, RrC18213_p1, RrC18316_p1, RrC1839_p2, RrC18408_p1, RrC1844_p2, RrC1846_p2, RrC18516_p2, RrC18536_p1, RrC1862_p5, RrC1869_p6, RrC186_p4, RrC18744_p1, RrC18776_p1,
RrC187_p4, RrC1885_p4, RrC1887_p2, RrC1896_p5, RrC1898_p5, RrC19007_p1, RrC19069_p1, RrC19071_p1, RrC19109_p1, RrC1921_p2, RrC1922_p3, RrC1924_p1, RrC19474_p1, RrC19483_p1, RrC1949_p3, RrC1953_p1, RrC195_p7, RrC197_p5, RrC19817_p1, RrC198_p11, RrC198_p5, RrC19947_p1, RrC19963_p1, RrC2010_p4, RrC20185_p1,
RrC201_p4, RrC20257_p1, RrC2047_p4, RrC2053_p3, RrC2059_p2, RrC20664_p1, RrC20677_p1, RrC2067_p1, RrC2073_p2, RrC20842_p1, RrC208_p7, RrC208_p8, RrC2095_p5, RrC209_p10, RrC2102_p3, RrC2107_p1, RrC2107_p7, RrC2107_p8, RrC21131_p1, RrC21134_p1, RrC2119_p2, RrC2120_p3, RrC2127_p4, RrC21333_p1, RrC21379_p1,
RrC21397_p1, RrC21438_p1, RrC21440_p1, RrC2145_p3, RrC2150_p1, RrC21820_p1, RrC2184_p5, RrC21857_p2, RrC218_p1, RrC22162_p1, RrC22202_p1, RrC22249_p1, RrC22294_p1, RrC2231_p6, RrC2236_p1, RrC2236_p2, RrC2239_p2, RrC22400_p1, RrC2279_p4, RrC2285_p5, RrC2287_p2, RrC2292_p1, RrC2302_p3, RrC2305_p2, RrC23100_p1,
RrC2325_p3, RrC2329_p1, RrC23312_p1, RrC2335_p2, RrC23396_p1, RrC2341_p2, RrC23446_p2, RrC234_p3, RrC235_p2, RrC23660_p1, RrC23672_p1, RrC23672_p2, RrC2383_p2, RrC2396_p1, RrC24005_p1, RrC2400_p2, RrC2406_p2, RrC2407_p2, RrC24145_p1, RrC24147_p1, RrC2432_p1, RrC24463_p1, RrC24497_p1, RrC24517_p2, RrC2451_p7,
RrC2456_p2, RrC2456_p3, RrC24654_p1, RrC2484_p3, RrC24904_p1, RrC24928_p1, RrC24977_p1, RrC24_p1, RrC250_p2, RrC2513_p2, RrC2517_p1, RrC25262_p1, RrC253_p2, RrC2544_p2, RrC2568_p1, RrC2573_p3, RrC25846_p1, RrC25865_p1, RrC259_p4, RrC260_p4, RrC2630_p2, RrC2636_p1, RrC26391_p1, RrC2643_p1, RrC26525_p1,
RrC26647_p1, RrC26780_p1, RrC267_p4, RrC27064_p1, RrC2725_p1, RrC2733_p2, RrC2741_p1, RrC2741_p2, RrC2747_p1, RrC2748_p2, RrC2764_p2, RrC276_p4, RrC27718_p1, RrC2784_p3, RrC2788_p4, RrC2804_p6, RrC28478_p1, RrC2856_p5, RrC2859_p3, RrC285_p1, RrC28612_p1, RrC2867_p2, RrC2887_p5, RrC2894_p2, RrC29039_p1,
RrC2903_p2, RrC290_p2, RrC2912_p3, RrC2914_p5, RrC29167_p1, RrC2916_p2, RrC2946_p1, RrC2951_p3, RrC295_p4, RrC2963_p3, RrC296_p7, RrC29848_p1, RrC29948_p1, RrC2_p4, RrC3027_p3, RrC3032_p3, RrC3057_p5, RrC30715_p1, RrC307_p8, RrC308_p5, RrC3109_p1, RrC310_p2, RrC312_p3, RrC3143_p2, RrC3148_p3,
RrC314_p11, RrC3159_p5, RrC315_p4, RrC3176_p1, RrC3177_p2, RrC3177_p5, RrC3182_p2, RrC3197_p1, RrC3208_p3, RrC32146_p1, RrC32146_p2, RrC32149_p1, RrC3270_p3, RrC3307_p2, RrC3316_p2, RrC3316_p3, RrC3316_p4, RrC3322_p4, RrC3328_p3, RrC3359_p2, RrC339_p8, RrC33_p12, RrC33_p13, RrC33_p15, RrC3402_p5,
RrC3407_p2, RrC3411_p1, RrC341_p1, RrC34219_p1, RrC3424_p1, RrC3428_p1, RrC3438_p1, RrC344_p6, RrC3450_p2, RrC346_p1, RrC3479_p3, RrC353_p9, RrC3540_p2, RrC3540_p3, RrC3561_p5, RrC3567_p3, RrC3567_p5, RrC3598_p4, RrC365_p2, RrC3673_p3, RrC367_p1, RrC3684_p2, RrC3691_p1, RrC3693_p3, RrC36_p3,
RrC3715_p2, RrC3722_p2, RrC3730_p1, RrC37353_p1, RrC3735_p1, RrC3753_p3, RrC3759_p2, RrC3765_p4, RrC3769_p3, RrC3770_p3, RrC37778_p1, RrC3777_p1, RrC380_p11, RrC380_p12, RrC380_p14, RrC3811_p3, RrC3813_p3, RrC3815_p1, RrC3822_p2, RrC3825_p1, RrC3826_p4, RrC3835_p2, RrC3850_p2, RrC386_p7, RrC38714_p1,
RrC387_p3, RrC3917_p3, RrC39320_p1, RrC394_p7, RrC394_p8, RrC395_p3, RrC39778_p1, RrC397_p4, RrC397_p5, RrC39918_p1, RrC39940_p1, RrC39_p5, RrC400_p3, RrC4030_p4, RrC4060_p2, RrC4084_p3, RrC4101_p1, RrC4121_p2, RrC4138_p1, RrC41490_p1, RrC414_p7, RrC4155_p2, RrC4157_p3, RrC4173_p1, RrC417_p5,
RrC41836_p1, RrC4195_p2, RrC419_p2, RrC422_p3, RrC4242_p1, RrC4242_p3, RrC4247_p4, RrC4251_p1, RrC4256_p3, RrC425_p2, RrC4289_p1, RrC4333_p3, RrC4335_p1, RrC439_p5, RrC43_p16, RrC4408_p2, RrC440_p6, RrC4423_p1, RrC4431_p3, RrC4432_p1, RrC4452_p2, RrC4470_p3, RrC4470_p4, RrC4470_p5, RrC4470_p6,
RrC447_p6, RrC4483_p3, RrC450_p4, RrC4510_p3, RrC4527_p2, RrC4539_p2, RrC457_p5, RrC457_p6, RrC45854_p1, RrC4585_p2, RrC45_p11, RrC460_p5, RrC463_p10, RrC466_p2, RrC469_p2, RrC4710_p3, RrC4746_p5, RrC4759_p3, RrC481_p2, RrC482_p2, RrC4846_p5, RrC4863_p3, RrC486_p4, RrC490_p5, RrC496_p4,
RrC5018_p1, RrC5018_p2, RrC5034_p1, RrC5056_p1, RrC50805_p1, RrC5087_p1, RrC5087_p2, RrC5098_p3, RrC5098_p4, RrC5099_p1, RrC5131_p1, RrC516_p2, RrC5204_p1, RrC5235_p2, RrC5235_p3, RrC5240_p2, RrC5245_p2, RrC5259_p3, RrC528_p6, RrC52_p1, RrC531_p1, RrC5324_p2, RrC5339_p2, RrC533_p5, RrC5352_p1,
RrC5357_p2, RrC5368_p1, RrC538_p2, RrC5400_p3, RrC54385_p1, RrC543_p3, RrC543_p5, RrC54455_p1, RrC5447_p2, RrC5456_p2, RrC547_p3, RrC5516_p1, RrC552_p1, RrC5591_p3, RrC561_p3, RrC5632_p2, RrC5642_p3, RrC5660_p1, RrC566_p3, RrC5709_p3, RrC570_p6, RrC5735_p1, RrC5767_p2, RrC576_p4, RrC5792_p1,
RrC579_p1, RrC57_p8, RrC5804_p3, RrC5805_p1, RrC580_p3, RrC580_p8, RrC5811_p1, RrC582_p6, RrC5886_p1, RrC58_p1, RrC58_p11, RrC5903_p1, RrC5964_p3, RrC5971_p2, RrC6007_p3, RrC6027_p3, RrC6034_p2, RrC6036_p1, RrC6072_p1, RrC6099_p1, RrC6105_p1, RrC612_p6, RrC6152_p2, RrC6155_p1, RrC6161_p1,
RrC6165_p1, RrC6213_p3, RrC628_p5, RrC6290_p1, RrC6302_p1, RrC6315_p3, RrC6325_p2, RrC6356_p1, RrC6378_p3, RrC6378_p4, RrC6391_p1, RrC63_p13, RrC6409_p1, RrC645_p9, RrC6488_p1, RrC64_p8, RrC6526_p2, RrC6558_p1, RrC6598_p3, RrC65_p15, RrC65_p6, RrC6654_p1, RrC667_p1, RrC669_p7, RrC6791_p2,
RrC6808_p4, RrC681_p3, RrC684_p7, RrC685_p6, RrC6897_p3, RrC6949_p2, RrC6962_p1, RrC700_p7, RrC7026_p1, RrC7031_p1, RrC705_p7, RrC7064_p1, RrC7094_p1, RrC7105_p2, RrC7121_p1, RrC7141_p3, RrC7172_p2, RrC717_p4, RrC7188_p1, RrC718_p6, RrC7248_p1, RrC725_p2, RrC7293_p3, RrC7301_p2, RrC7303_p3,
RrC7312_p1, RrC7312_p2, RrC7316_p2, RrC7343_p1, RrC735_p3, RrC7398_p2, RrC73_p8, RrC741_p4, RrC7439_p2, RrC743_p1, RrC7500_p2, RrC7531_p2, RrC7531_p3, RrC7544_p3, RrC7561_p1, RrC756_p1, RrC7573_p2, RrC7610_p3, RrC7645_p1, RrC7687_p4, RrC76_p2, RrC7748_p2, RrC778_p4, RrC7790_p1, RrC7791_p1,
RrC7809_p1, RrC7846_p2, RrC7858_p1, RrC7859_p3, RrC785_p1, RrC789_p5, RrC78_p1, RrC792_p4, RrC793_p6, RrC7951_p1, RrC799_p2, RrC8002_p1, RrC8002_p2, RrC8021_p1, RrC8158_p2, RrC8167_p1, RrC817_p4, RrC8182_p2, RrC8182_p3, RrC8188_p1, RrC8194_p3, RrC8197_p1, RrC819_p2, RrC8209_p2, RrC8226_p2,
RrC822_p4, RrC8244_p1, RrC8306_p1, RrC8323_p2, RrC834_p2, RrC836_p3, RrC8397_p1, RrC83_p11, RrC841_p1, RrC8450_p1, RrC8547_p1, RrC8547_p2, RrC854_p3, RrC8571_p2, RrC857_p3, RrC8588_p1, RrC860_p1, RrC8652_p1, RrC8652_p2, RrC8657_p2, RrC8666_p2, RrC8723_p3, RrC87_p14, RrC8807_p1, RrC8823_p1,
RrC8824_p1, RrC886_p2, RrC8903_p1, RrC8903_p2, RrC890_p1, RrC8975_p1, RrC89_p4, RrC89_p7, RrC8_p2, RrC9026_p2, RrC9142_p2, RrC9154_p1, RrC917_p1, RrC917_p5, RrC920_p4, RrC9259_p1, RrC9262_p3, RrC926_p3, RrC9272_p1, RrC930_p3, RrC9352_p2, RrC9362_p1, RrC936_p2, RrC9379_p2, RrC9379_p3,
RrC9405_p1, RrC9412_p1, RrC943_p4, RrC9479_p1, RrC9517_p1, RrC951_p3, RrC9527_p1, RrC956_p4, RrC965_p3, RrC9667_p2, RrC9679_p1, RrC968_p3, RrC96_p7, RrC9719_p1, RrC9725_p1, RrC972_p1, RrC9764_p2, RrC97_p10, RrC9813_p2, RrC9906_p1, RrC9917_p1, RrC991_p3, RrC997_p5, RrC997_p6
